# Protein translocation > nucleus > nucleocytoplasmic transport > nuclear pore complex (NPC) > outer ring > scaffold nucleoporin (NUP75/85)

Organism: Oryza sativa ssp. japonica
Source: MapMan bin assignment (PLAZA 5.0)

Genes assigned to this bin (1):
- LOC4326176 (nuclear pore complex protein NUP85)

Identifier: 23.5.1.1.1.5
Parent bin: Protein translocation > nucleus > nucleocytoplasmic transport > nuclear pore complex (NPC) > outer ring
